MapMan bin: External stimuli response > symbiont > lipid biosynthesis > glycerol-3-phosphate acyl transferase (RAM2)
Species: Erigeron canadensis
Database: MapMan bin assignment (PLAZA 5.0)
Identifier: 26.10.3.2
Parent bin: External stimuli response > symbiont > lipid biosynthesis

Genes assigned to this bin (2):
- ECA233G3957
- ECA232G1827
